Sulfurospirillum barnesii SES-3
===============================

Carbohydrate-active enzymes of this genome, by CAZy family (locus or protein name [GenBank protein]).
Taxonomy ID: 760154
Lineage: cellular organisms; Bacteria; Pseudomonadati; Campylobacterota; Epsilonproteobacteria; Campylobacterales; Sulfurospirillaceae; Sulfurospirillum; Sulfurospirillum barnesii
Glycoside Hydrolases (GH) in 9 proteins; GlycosylTransferases (GT) in 25 proteins; Carbohydrate Esterases (CE) in 1 proteins; Carbohydrate-Binding Modules (CBM) in 1 proteins

GH3 (2): Sulba_1132 [AFL68428.1]; Sulba_1195 [AFL68490.1]
GH17 (1): Sulba_1735 [AFL69023.1]
GH17+GT2 (1): Sulba_1775 [AFL69057.1]
GH23 (2): Sulba_0732 [AFL68037.1]; Sulba_2189 [AFL69464.1]
GH23+CBM50+CBM50 (1): Sulba_0715 [AFL68020.1]
GH102 (1): Sulba_2288 [AFL69563.1]
GHnc (1): Sulba_0091 [AFL67420.1]
GT2 (5): Sulba_0321 [AFL67647.1]; Sulba_2239 [AFL69514.1]; Sulba_1889 [AFL69169.1]; Sulba_1857 [AFL69137.1]; Sulba_1860 [AFL69140.1]
GT4 (8): Sulba_2451 [AFL69718.1]; Sulba_1858 [AFL69138.1]; Sulba_1859 [AFL69139.1]; Sulba_1871 [AFL69151.1]; Sulba_1873 [AFL69153.1]; Sulba_1874 [AFL69154.1]; Sulba_1875 [AFL69155.1]; Sulba_1903 [AFL69183.1]
GT9 (2): Sulba_1891 [AFL69171.1]; Sulba_1902 [AFL69182.1]
GT19 (1): Sulba_0218 [AFL67545.1]
GT28 (1): Sulba_1743 [AFL69031.1]
GT30 (1): Sulba_1719 [AFL69007.1]
GT51 (1): Sulba_1729 [AFL69017.1]
GT66 (1): Sulba_1853 [AFL69133.1]
GT119 (2): Sulba_0693 [AFL67998.1]; Sulba_1742 [AFL69030.1]
GT121 (1): Sulba_1905 [AFL69185.1]
GTnc (1): Sulba_2445 [AFL69712.1]
CE11 (1): Sulba_0262 [AFL67589.1]